Ubiquinone and other terpenoid-quinone biosynthesis - Rhodocyclaceae bacterium Thauera-like
KEGG pathway rbh00130
Organism: Rhodocyclaceae bacterium Thauera-like (Prokaryotes > Bacteria > Betaproteobacteria > unclassified Rhodocyclaceae)
Projected from a reference pathway through KEGG orthologs, so not all of it need apply to this organism.
Class: Metabolism > Metabolism of cofactors and vitamins

Ubiquinone (UQ), also called coenzyme Q, and plastoquinone (PQ) are electron carriers in oxidative phosphorylation and photosynthesis, respectively. The quinoid nucleus of ubiquinone is derived from the shikimate pathway; 4-hydroxybenzoate is directly formed from chorismate in bacteria, while it can be formed from either chorismate or tyrosine in yeast. The following biosynthesis of terpenoid moiety involves reactions of prenylation, decarboxylation, and three hydroxylations alternating with three methylations. The order of these reactions are somewhat different between bacteria and yeast. Phylloquinone (vitamin K1), menaquinone (vitamin K2), and tocopherol (vitamin E) are fat-soluble vitamins. Phylloquinone is a compound present in all photosynthetic plants serving as a cofactor for photosystem I-mediated electron transport. Menaquinone is an obligatory component of the electron-transfer pathway in bacteria.

## Ubiquinone biosynthesis, prokaryotes, chorismate (+ polyprenyl-PP) => ubiquinol (module M00117, complete in this genome)
(1) Chorismate <=> 4-Hydroxybenzoate. 4-Hydroxybenzoate + Pyruvate <=> Chorismate (R01302, EC 4.1.3.40). Catalysed by chorismate lyase: B4966_00680.
(2) 4-Hydroxybenzoate + all-trans-Polyprenyl diphosphate => 4-Hydroxy-3-polyprenylbenzoate. all-trans-Polyprenyl diphosphate + 4-Hydroxybenzoate <=> 4-Hydroxy-3-polyprenylbenzoate + Diphosphate (R05000, EC 2.5.1.39). Catalysed by 4-hydroxybenzoate polyprenyltransferase: B4966_00685.
(3) 4-Hydroxy-3-polyprenylbenzoate => 2-Polyprenylphenol. 2-Polyprenylphenol + CO2 <=> 4-Hydroxy-3-polyprenylbenzoate (R04985, EC 4.1.1.98). Catalysed by 4-hydroxy-3-polyprenylbenzoate decarboxylase: B4966_00700; flavin prenyltransferase: B4966_13945.
(4) 2-Polyprenylphenol => 2-Polyprenyl-6-hydroxyphenol. 2-Polyprenylphenol + NADPH + H+ + Oxygen <=> 2-Polyprenyl-6-hydroxyphenol + NADP+ + H2O (R08768, EC 1.14.13.240). Catalysed by 2-polyprenylphenol 6-hydroxylase: B4966_02640.
(5) 2-Polyprenyl-6-hydroxyphenol => 2-Polyprenyl-6-methoxyphenol. 2-Polyprenyl-6-hydroxyphenol + S-Adenosyl-L-methionine <=> 2-Polyprenyl-6-methoxyphenol + S-Adenosyl-L-homocysteine (R08769, EC 2.1.1.222). Catalysed by 2-polyprenyl-6-hydroxyphenyl methylase / 3-demethylubiquinone-9 3-methyltransferase: B4966_10040.
(6) 2-Polyprenyl-6-methoxyphenol => 2-Methoxy-6-all-trans-polyprenyl-1,4-benzoquinol. 2-Polyprenyl-6-methoxyphenol + Oxygen <=> 2-Methoxy-6-all-trans-polyprenyl-1,4-benzoquinol + H2O (R12658, EC 1.14.13.-). Catalysed by 2-octaprenyl-6-methoxyphenol hydroxylase: B4966_12385.
(7) 2-Methoxy-6-all-trans-polyprenyl-1,4-benzoquinol => 5-Methoxy-2-methyl-3-(all-trans-polyprenyl)benzene-1,4-diol. S-Adenosyl-L-methionine + 2-Methoxy-6-all-trans-polyprenyl-1,4-benzoquinol <=> S-Adenosyl-L-homocysteine + 5-Methoxy-2-methyl-3-(all-trans-polyprenyl)benzene-1,4-diol (R09737, EC 2.1.1.201). Catalysed by demethylmenaquinone methyltransferase / 2-methoxy-6-polyprenyl-1,4-benzoquinol methylase: B4966_13840.
(8) 5-Methoxy-2-methyl-3-(all-trans-polyprenyl)benzene-1,4-diol => 3-Demethylubiquinol. 5-Methoxy-2-methyl-3-(all-trans-polyprenyl)benzene-1,4-diol + Reduced acceptor + Oxygen <=> 3-Demethylubiquinol + Acceptor + H2O (R12067, EC 1.14.99.60). Catalysed by 3-demethoxyubiquinol 3-hydroxylase: B4966_04005.
(9) 3-Demethylubiquinol => Ubiquinol. S-Adenosyl-L-methionine + 3-Demethylubiquinol <=> S-Adenosyl-L-homocysteine + Ubiquinol (R12657, EC 2.1.1.64). Catalysed by 2-polyprenyl-6-hydroxyphenyl methylase / 3-demethylubiquinone-9 3-methyltransferase: B4966_10040.

## Further reactions
- 1,4-Dihydroxy-2-naphthoate + all-trans-Polyprenyl diphosphate => Demethylmenaquinol. all-trans-Polyprenyl diphosphate + 1,4-Dihydroxy-2-naphthoate <=> Demethylmenaquinol + Diphosphate + CO2 (R10757, EC 2.5.1.74). Catalysed by 1,4-dihydroxy-2-naphthoate polyprenyltransferase: B4966_01775.
- Demethylmenaquinol => Menaquinol. Demethylmenaquinol + S-Adenosyl-L-methionine <=> Menaquinol + S-Adenosyl-L-homocysteine (R09736, EC 2.1.1.163). Catalysed by demethylmenaquinone methyltransferase / 2-methoxy-6-polyprenyl-1,4-benzoquinol methylase: B4966_13840.
- Phylloquinone => Phylloquinol. Phylloquinone + NADH + H+ <=> Phylloquinol + NAD+ (R03816, EC 1.6.5.2). Catalysed by NAD(P)H dehydrogenase (quinone): B4966_06070.
- Links 2-Polyprenyl-3-methyl-6-methoxy-1,4-benzoquinone and 2-Polyprenyl-3-methyl-5-hydroxy-6-methoxy-1,4-benzoquinone. 2-Polyprenyl-3-methyl-6-methoxy-1,4-benzoquinone + Reduced acceptor + Oxygen <=> 2-Polyprenyl-3-methyl-5-hydroxy-6-methoxy-1,4-benzoquinone + Acceptor + H2O (R08775, EC 1.14.13.-). Catalysed by 3-demethoxyubiquinol 3-hydroxylase: B4966_04005.
- Menaquinone => Menaquinol. Menaquinone + H+ + NADH <=> Menaquinol + NAD+ (R02964, EC 1.6.5.2). Catalysed by NAD(P)H dehydrogenase (quinone): B4966_06070.
- 3-(4-Hydroxyphenyl)pyruvate => Homogentisate. 3-(4-Hydroxyphenyl)pyruvate + Oxygen <=> Homogentisate + CO2 (R02521, EC 1.13.11.27). Catalysed by 4-hydroxyphenylpyruvate dioxygenase: B4966_09520.
- 2-Polyprenyl-6-methoxyphenol + Oxygen <=> 2-Polyprenyl-6-methoxy-1,4-benzoquinone + H2O (R08773, EC 1.14.13.-). Catalysed by 2-octaprenyl-6-methoxyphenol hydroxylase: B4966_12385.
- 2-Polyprenyl-6-methoxy-1,4-benzoquinone + S-Adenosyl-L-methionine <=> 2-Polyprenyl-3-methyl-6-methoxy-1,4-benzoquinone + S-Adenosyl-L-homocysteine (R08774). Catalysed by demethylmenaquinone methyltransferase / 2-methoxy-6-polyprenyl-1,4-benzoquinol methylase: B4966_13840.

## Modules complete in this genome
- Ubiquinone biosynthesis, prokaryotes, chorismate (+ polyprenyl-PP) => ubiquinol (M00117)
- Ubiquinone biosynthesis, O2-independent, prokaryotes, chorismate (+ polyprenyl-PP) => ubiquinol (M00989)
